Organism: Alcanivorax nanhaiticus. Proteins placed by automatic annotation (unreviewed entries).

Sub-pathway: L-glutamate 5-semialdehyde from L-glutamate
Step 1 of 2: glutamate 5-kinase (EC 2.7.2.11). Genes: proB (Y5S_03109, A0A095SGG0)
  L-glutamate + ATP = L-glutamyl 5-phosphate + ADP [RHEA:14877]
Step 2 of 2: glutamate-5-semialdehyde dehydrogenase (EC 1.2.1.41). Genes: proA (Y5S_00758, A0A095SNP3)
  L-glutamate 5-semialdehyde + phosphate + NADP(+) = L-glutamyl 5-phosphate + NADPH + H(+) [RHEA:19541]

Sub-pathway: L-proline from L-glutamate 5-semialdehyde
Step 1 of 1: pyrroline-5-carboxylate reductase (EC 1.5.1.2). Genes: proC (Y5S_03428, A0A095TLE0)
  L-proline + NADP(+) = (S)-1-pyrroline-5-carboxylate + NADPH + 2 H(+) [RHEA:14109]
  L-proline + NAD(+) = (S)-1-pyrroline-5-carboxylate + NADH + 2 H(+) [RHEA:14105]

Pathway: L-proline biosynthesis (amino-acid biosynthesis) in Alcanivorax nanhaiticus.
